TCA cycle, glyoxylate bypass in Pantoea ananatis LMG 20103

Genome GCF_000025405.2 (Gammaproteobacteria); 2 of 2 orthologous groups present.

- AceA, Isocitrate lyase (COG2224; EC 4.1.3.1): PANA_RS01280 (WP_013024134.1, 433 aa)
- AceB, Malate synthase (COG2225; EC 2.3.3.9): PANA_RS01275 (WP_013024133.1, 532 aa)
